One subsystem of Path2Models BMID000000141434, a genome-scale metabolic model of Sordaria macrospora (strain ATCC MYA-333 / DSM 997 / K(L3346) / K-hell): 2 reactions and 3 genes.
The model assigns no subsystems; reactions are grouped by the KEGG pathway of their KEGG reaction, so a group may be only a fragment of its pathway. Arrows are two-way because the pipeline did not curate directions.

1. pyruvate:pyruvate acetaldehydetransferase (decarboxylating), EC 2.2.1.6, 4.1.3.18
   H(+) + 2 pyruvate ⇌ CO(2) + 2-acetyllactate  (intracellular)
   Genes: SMAC_01814 or SMAC_02388

2. (2R,3S)-3-methylmalate:NAD+ oxidoreductase, EC 1.1.1.85, 1.1.1.n5
   NADH(2-) + CO(2) + 2-oxobutanoate ⇌ D-erythro-3-methylmalate(2-) + NAD(+)  (intracellular)
   Genes: SMAC_07082

Genes: SMAC_07082, SMAC_01814, SMAC_02388

Subsystem: C5-Branched dibasic acid metabolism